3-deoxy-D-manno-octulosonate biosynthesis in Flexistipes sinusarabici DSM 4947

Class: Carbohydrate biosynthesis. Proteins placed by automatic annotation (unreviewed entries).

Sub-pathway: 3-deoxy-D-manno-octulosonate from D-ribulose 5-phosphate
Step 2 of 3: 3-deoxy-8-phosphooctulonate synthase (EC 2.5.1.55). Genes: Flexsi_0978 (F8E5E1)
  D-arabinose 5-phosphate + phosphoenolpyruvate + H2O = 3-deoxy-alpha-D-manno-2-octulosonate-8-phosphate + phosphate [RHEA:14053]
